LOC101496410 targets
Cicer arietinum, PlantRegMap

Product: cyclic dof factor 1-like
Method: promoter scan with the factor's binding motif, no further support

Genes with the motif in their promoter (1419):
LOC101499806, LOC101503768, LOC101515616, LOC101513599, LOC101489628, LOC101495671, LOC101488957, LOC101504810, LOC101502469, LOC101496266, LOC101492116, LOC101496459, LOC101508751, LOC105851172, LOC101488215, LOC101488995, LOC101510414, LOC101515293, LOC101507401, LOC101506695, LOC101502843, LOC101504167, LOC101506673, LOC101507526, LOC101507892,
LOC101507708, LOC105852261, LOC101489170, UGT85H4, LOC101512096, LOC101491955, LOC101496721, LOC101502939, LOC101489976, LOC101515698, LOC101498338, LOC101503833, LOC101513332, LOC101513506, LOC101508363, LOC101506032, LOC101508986, LOC101505044, LOC101514484, LOC101502089, LOC101505281, LOC101509777, LOC101512009, LOC101506307, LOC101501293,
LOC101494270, LOC101499679, LOC101496692, LOC101505275, LOC101514215, LOC105852899, LOC101506202, LOC101494013, LOC101497531, LOC101506770, LOC101493447, LOC101508950, LOC101508954, LOC101491701, UGT87H2, LOC101494545, LOC101489845, LOC101497870, LOC101490949, LOC101514945, LOC101512418, LOC101510836, LOC101495649, LOC101492838, LOC101492869,
LOC101513586, LOC101495594, LOC101514622, LOC101507512, LOC101499136, LOC101494580, LOC101489198, LOC101510299, LOC101496414, LOC101496862, LOC101511421, LOC101489018, LOC101490031, LOC101508192, LOC101496989, LOC101514289, LOC101488335, LOC101494650, LOC101500869, LOC101489471, LOC101490202, LOC101502495, LOC101488959, LOC101495372, LOC101511827,
LOC101493041, LOC101489823, LOC101512564, LOC101490187, LOC101491282, LOC101502837, LOC105851385, LOC101498221, LOC101502023, LOC101492680, LOC101505552, LOC101502079, LOC101496971, LOC101492242, LOC101504279, LOC101501223, LOC101510722, LOC101512008, LOC101493995, LOC101512345, LOC101495646, LOC101497922, LOC101506194, LOC101508738, LOC101497379,
LOC101488907, LOC101508587, LOC101505330, LOC101512609, LOC101505290, LOC101511307, LOC101492884, LOC101504270, LOC101489267, LOC101514529, LOC101495261, LOC101501351, LOC101505867, LOC101513926, LOC101509552, LOC101510866, LOC101504846, LOC101491083, LOC101492747, LOC101506292, LOC101493797, LOC101504516, LOC101501704, LOC101489460, LOC101496849,
LOC101511976, LOC101505020, LOC101502451, LOC101498795, LOC101495345, LOC101493874, LOC105853025, LOC101489877, LOC101499617, TRNAQ-UUG, LOC101506436, LOC101510944, LOC101501847, LOC101493813, LOC101508186, LOC101497483, LOC101494978, LOC101492011, LOC101493907, LOC101513885, LOC101501324, LOC101515447, LOC101513096, LOC101511425, LOC101496728,
LOC101501056, LOC101510534, LOC101497743, LOC101510092, LOC101495866, LOC101498429, LOC101510869, LOC101507367, LOC101513018, LOC101495513, LOC101489454, LOC101508806, LOC105852898, TRNAK-CUU, LOC101489229, LOC101492346, LOC101499338, LOC105852733, LOC101515056, LOC101515232, LOC101505526, LOC101509670, LOC101489896, LOC101512728, LOC101493399,
LOC101512924, LOC101496148, LOC101504023, LOC101509294, LOC101501174, LOC101504892, LOC101494147, LOC101503242, LOC101514331, LOC101490832, LOC101513555, LOC101508010, LOC101504790, LOC101514807, LOC101492049, LOC101512643, LOC101512015, LOC105853038, LOC101488778, LOC101504387, LOC105852278, LOC101513092, LOC101512427, LOC101492385, LOC101503166,
LOC101500740, LOC101503793, LOC101500311, LOC105852671, LOC101498419, LOC101508311, LOC101489616, LOC101491100, LOC101501048, LOC101504250, LOC101497575, LOC101500626, LOC101495700, LOC101508617, LOC101489908, LOC101493492, LOC101508016, LOC101508138, LOC101495975, LOC105852156, LOC101488828, LOC101515446, LOC101492053, LOC101499365, LOC101508242,
LOC101494881, LOC101500560, LOC101498971, LOC101512415, LOC101507257, LOC101488843, LOC101501272, LOC101510747, LOC101511884, LOC101512248, LOC101491625, LOC101489598, LOC101509348, LOC101513603, LOC101511688, LOC105852201, LOC101504785, LOC101507608, LOC101489693, LOC101514433, LOC101506153, LOC101490944, LOC101495698, LOC101488428, LOC101493552,
LOC101505063, LOC101512464, LOC105852451, LOC101509006, LOC101508074, LOC101515169, LOC101499109, LOC101508247, LOC101506019, LOC105852795, LOC105853106, LOC101503271, LOC101490733, LOC101493844, LOC101496619, LOC101510355, LOC101515295, LOC101496387, LOC101509029, LOC101491565, LOC101492611, LOC101494977, LOC101506644, LOC101512862, LOC101503769,
LOC101507369, LOC101507522, LOC101491202, LOC101514675, LOC101509758, LOC105852522, LOC101514159, LOC101503954, TRNAR-UCU, LOC101506739, LOC101513865, LOC101500999, LOC101504854, LOC101500800, LOC101496882, LOC105852858, LOC101496226, LOC101509506, LOC101489662, LOC101509350, LOC101506061, LOC101495692, LOC101503642, LOC101495937, LOC101493754,
LOC101491440, LOC101490534, LOC101508700, LOC101503055, LOC101509872, LOC101513780, LOC101491890, LOC101499021, LOC101507061, LOC101503261, LOC101502926, LOC101491711, LOC101497182, LOC101498287, LOC101489459, LOC101511312, LOC101499707, LOC101490557, LOC101494492, LOC101506575, LOC101515183, LOC101504881, LOC101490566, LOC101503128, LOC105851502,
LOC101501588, LOC101504195, LOC105852405, LOC101492285, LOC101515431, LOC101509884, LOC101500672, LOC101496750, LOC101510668, LOC101499623, LOC101492926, LOC101503009, LOC101493113, LOC105851994, LOC105851541, LOC101506011, LOC101493798, LOC101505195, LOC101506505, LOC101494487, LOC101489304, LOC101499124, LOC101489515, LOC101494731, LOC101502250,
LOC105851587, LOC101512616, LOC101501688, LOC101512495, LOC101502949, LOC101492588, LOC101502600, LOC101497646, LOC101502870, LOC101501899, LOC101510051, LOC101497935, LOC101492335, LOC101515425, LOC105852428, LOC101502650, LOC101504950, LOC101501197, LOC101491679, LOC101506045, LOC101492950, LOC101494295, LOC101489285, LOC101511331, LOC101496198,
LOC101507319, LOC101495564, LOC101514696, TRNAR-CCG, LOC101509263, LOC101500251, LOC101501241, LOC101491651, LOC101504813, LOC101497682, LOC101502205, LOC101491112, LOC105851216, LOC101507224, LOC101502991, LOC101515054, LOC101512143, LOC101506429, LOC101491405, LOC101501503, LOC101508414, LOC101502569, LOC101497104, LOC101493354, LOC105852548,
LOC101493122, LOC101488702, LOC101489205, LOC101505548, LOC101505272, LOC101515208, LOC101502505, LOC101506371, LOC101510919, LOC101490094, LOC101498822, LOC101501226, LOC101503517, LOC101499827, LOC101492934, LOC101500564, LOC101505738, LOC101500635, LOC101506542, LOC101492743, LOC101496872, LOC101497410, LOC101499293, LOC105852237, LOC101507409,
LOC101509027, LOC101490407, LOC101499206, LOC101488934, LOC101513797, LOC101489099, LOC101506956, LOC101514922, LOC101489295, LOC101512969, LOC101511153, LOC101514581, LOC101494894, LOC101505876, LOC101504384, LOC101493109, LOC101509534, LOC105851820, LOC101492356, LOC101510464, LOC101508361, LOC101508635, LOC101508541, LOC101488452, LOC101510220,
LOC101504660, LOC101508890, LOC101503165, LOC101512828, LOC101490354, LOC101507222, LOC101508939, LOC101493370, LOC101503361, LOC101498886, LOC101488234, LOC101507426, LOC101502794, LOC101489771, LOC101494060, LOC101509846, LOC101491292, LOC101496168, LOC101496856, LOC101505899, LOC105851188, LOC101498401, LOC105851856, LOC101489004, LOC101511414,
LOC101513551, LOC101510512, LOC101502559, LOC101497319, LOC101493016, LOC101508931, LOC101489276, LOC101493943, LOC101504980, LOC101489273, LOC105852269, LOC101499272, LOC101492627, LOC101506220, LOC101493223, LOC101510383, LOC101491271, LOC101490124, TRNAV-UAC, LOC101506684, LOC101503943, LOC101497536, LOC101507156, LOC101496065, LOC101490127,
LOC101499319, LOC101502816, LOC101504391, LOC101512502, TRNAV-CAC, LOC101514744, LOC101499126, LOC101508376, LOC101511174, LOC101501434, LOC101499336, LOC101513115, LOC101512179, LOC101500750, LOC101501684, LOC101492387, LOC101508053, LOC101512482, LOC101489854, LOC101514041, LOC101514550, LOC101499972, LOC101502399, LOC101500768, LOC101488361,
LOC101496042, LOC101497236, LOC105851152, LOC101515096, LOC101503835, LOC101488866, LOC101498720, LOC101514353, LOC101491964, LOC101498183, LOC101490302, LOC101493666, LOC101508240, LOC101498226, LOC101506075, LOC101500756, LOC101493678, LOC105851092, LOC101503479, LOC101489447, LOC101510924, LOC101491402, LOC101493531, LOC101497007, LOC101505175,
LOC101506672, LOC101490405, LOC101510348, LOC101513940, LOC101488864, LOC101493841, LOC101492566, LOC101512398, LOC101500916, LOC101489349, LOC101498024, LOC101504200, LOC101505389, LOC101509032, LOC101505448, LOC101502990, LOC101514938, LOC101514296, LOC101501508, LOC101504306, LOC101511666, LOC101512371, LOC101502049, LOC101511309, LOC101491522,
LOC101495718, LOC101488643, LOC101490967, LOC105852591, LOC101491457, LOC101515692, LOC101496164, LOC105852254, LOC101490136, LOC101506541, LOC101488768, LOC101491591, TRNAK-UUU, LOC101493757, LOC101493779, LOC101514941, LOC101503299, LOC101509547, LOC101508895, LOC101515723, LOC105852778, LOC101500127, LOC101515261, TRNAS-UGA, LOC101503542,
LOC101511095, LOC101495492, LOC101509473, LOC101489946, LOC105851420, LOC101490214, LOC101510160, LOC101514344, LOC101498144, LOC101508163, LOC101495519, LOC101508205, LOC101492198, LOC101489596, LOC101515327, LOC101514612, LOC101498674, LOC101503384, LOC101513933, LOC101491918, LOC101488507, LOC101513630, LOC101508044, LOC101493000, LOC101508730,
LOC101493876, LOC101514749, LOC101502211, LOC101504940, LOC101511656, LOC101508832, LOC101507702, LOC101496492, LOC101490600, LOC101512819, LOC101511972, LOC101502221, LOC101498900, LOC101501790, LOC101489067, LOC101514791, LOC101506444, LOC101504483, TRNAA-UGC, LOC101504888, LOC101514237, LOC101503845, LOC101510532, LOC101503465, LOC101510510,
LOC101508042, LOC101490436, LOC105852580, LOC101508535, LOC101503700, LOC105851896, LOC101488281, LOC105852543, LOC101495687, LOC101507268, LOC105851322, LOC101515454, LOC101509517, LOC101510433, LOC101503778, LOC101515773, LOC101506924, LOC101498382, LOC101502194, LOC105852220, LOC101500685, LOC101500404, LOC101507642, LOC101505694, LOC101513683,
LOC101493684, LOC101495079, LOC101498910, LOC101491770, LOC101496740, LOC105852045, LOC101491747, LOC101497185, LOC101498784, LOC101501786, LOC101514058, LOC105852774, LOC101493026, LOC101505948, LOC101499903, LOC101490393, LOC101492094, LOC101489321, LOC101505010, LOC101498124, LOC101509177, LOC101492114, LOC101502312, LOC101507178, LOC101507448,
LOC101512835, LOC101497245, LOC101497585, LOC105851113, TRNAG-CCC, LOC101515786, LOC105851072, LOC101510667, LOC101511315, LOC101503056, LOC101507673, LOC101500900, LOC101514338, LOC101499594, LOC101508572, LOC105851805, LOC101503015, LOC101511092, LOC101509708, LOC101497965, LOC101490784, LOC101495302, LOC101491016, LOC101493601, LOC101504822,
LOC101491825, LOC101507640, LOC101500960, LOC105851331, LOC101505323, LOC101507229, LOC101505505, LOC101490387, LOC101495636, LOC101493825, LOC101496713, ycf1, LOC101489081, LOC101501308, LOC101493138, LOC101511166, LOC101504278, LOC101499693, LOC101489158, LOC101511580, LOC101496246, LOC101512376, LOC101508085, LOC101498505, LOC101493364,
LOC101502628, LOC101512332, LOC101500584, LOC101505115, LOC101498999, LOC101489506, LOC101504383, LOC101515670, LOC101502615, LOC101498431, LOC101495034, LOC101510259, LOC101500613, LOC105851517, LOC101488443, LOC101503891, LOC101503745, LOC105851273, LOC101510852, LOC101505890, LOC101493189, LOC101513672, LOC105851079, LOC101502282, LOC101512541,
LOC101498199, LOC105852979, LOC101513466, LOC101491666, LOC101503010, LOC101494913, LOC101497173, LOC105852266, LOC101509365, LOC101514300, LOC101501504, LOC101499113, LOC101502342, LOC101514094, LOC101495921, LOC101492355, LOC101505845, LOC101502493, LOC105852424, LOC101506392, LOC101492343, LOC101507251, LOC101504097, LOC105852336, LOC101508910,
LOC101490410, TRNAC-GCA, LOC101492501, LOC101497983, LOC105851485, LOC101493278, LOC101496288, LOC101503736, LOC101493746, LOC101508004, LOC101513398, LOC101494047, LOC101490815, LOC101492625, LOC101511731, LOC101496066, LOC101515236, LOC101506207, LOC101514614, LOC101502158, LOC101491748, LOC101506846, LOC101495460, LOC101488532, LOC101510901,
LOC101514451, LOC101511273, LOC101503058, LOC105852975, LOC101492990, LOC101505417, LOC101515123, LOC101509122, LOC101507540, LOC101491054, LOC101511171, LOC101512635, LOC101508570, LOC101508077, LOC101509490, LOC101504736, LOC101510127, LOC101503494, LOC101491089, LOC101509522, LOC101513987, LOC101500435, LOC101491559, LOC101504943, LOC101513762,
LOC101512774, LOC101504085, LOC101506983, LOC101489507, LOC101496250, rpl33, LOC101499194, LOC101502806, LOC101503130, LOC101498636, LOC101515624, LOC105852833, LOC101514624, LOC101513362, LOC101511218, LOC101495542, LOC101495606, LOC101512955, LOC101512404, LOC101504775, LOC101507008, LOC101512677, LOC101515476, LOC101498982, LOC101492034,
LOC101501580, LOC101502486, LOC101489868, LOC101503786, LOC101512335, LOC105851333, LOC101488414, LOC101489359, LOC101500983, LOC101514621, LOC101505916, LOC101509101, LOC101510429, LOC101500780, LOC101490730, LOC101514383, LOC101502936, LOC105852541, LOC101498279, LOC101509424, LOC101500903, LOC101509632, LOC101497112, LOC101500126, LOC101490292,
LOC101506826, LOC101514517, LOC101499299, LOC101489887, LOC101488330, LOC101490528, LOC101496597, LOC101509662, LOC101502210, LOC101512422, LOC101507138, LOC101494653, LOC101496615, LOC101509735, LOC101502848, LOC101489348, LOC101505828, LOC101505015, LOC101492251, LOC101489993, LOC101501798, LOC105851353, LOC101514497, LOC101498691, LOC101513871,
LOC101507154, LOC101507394, LOC101505887, LOC101512395, LOC101506440, LOC101512634, LOC105852446, LOC101498756, LOC101504165, LOC101498012, LOC101493599, LOC101489172, LOC101495288, LOC101512261, LOC101505321, LOC101514955, LOC101488784, LOC101509021, LOC101505632, LOC101508869, LOC101488566, LOC101505630, TRNAE-CUC, LOC101497348, LOC101498163,
LOC101494203, LOC101499178, LOC101512338, LOC101503823, LOC101502781, LOC101514238, LOC101498706, LOC101499485, LOC101496566, LOC101490724, LOC101495620, LOC101501777, LOC101497886, LOC101502771, LOC105851515, LOC101514782, LOC101499803, LOC101512468, LOC105851103, LOC101508829, LOC101490383, LOC101488859, LOC101495817, LOC101511971, TRNAY-GUA,
LOC105852053, LOC101492978, LOC101492448, LOC101496733, LOC101489211, LOC101505248, LOC101496546, LOC101514677, LOC101491233, LOC101493140, LOC101509730, LOC101493980, LOC101501050, LOC101509376, LOC101512076, LOC101510653, LOC101492739, LOC101510008, LOC101510046, LOC101493993, LOC101500336, LOC101498561, LOC101509497, LOC101494258, LOC101496348,
LOC101513654, LOC101510812, LOC101507754, LOC101494114, LOC101504295, LOC101494161, LOC101512499, LOC105852567, LOC101512364, LOC105851971, LOC101501542, LOC101503485, LOC101498254, LOC101491673, LOC101511127, LOC101503807, LOC101497871, LOC101490028, LOC101491211, LOC105851961, LOC101510669, LOC101496201, LOC101503602, LOC101504723, LOC101501843,
LOC101510217, LOC101498790, LOC101504643, LOC101506551, LOC101494629, LOC101497444, LOC101493327, LOC101511690, LOC101494139, LOC101498692, LOC105852233, LOC101509603, LOC101499306, LOC101502356, LOC101509001, LOC101501733, LOC101502644, LOC101496166, LOC101489228, LOC101497396, LOC101511377, LOC101488921, LOC101490060, LOC101511956, LOC105851678,
LOC101495013, LOC101493673, LOC105852519, LOC101505257, LOC101503777, LOC101497025, LOC101499410, LOC101510250, LOC105852290, LOC101490544, LOC101514248, LOC101492323, LOC101507474, LOC101496561, LOC101496139, LOC101504401, LOC101515421, LOC101501004, LOC101502745, LOC101489474, LOC101507185, LOC101489401, LOC101496809, LOC101513351, LOC101490152,
LOC101491650, TRNAD-GUC, LOC101504074, LOC101513447, LOC101506085, LOC101490063, LOC101490275, LOC101501560, LOC101495725, LOC101488503, LOC101496205, TRNAM-CAU, LOC101490456, LOC101509628, LOC101492454, LOC101515112, LOC105852437, LOC101496027, LOC101513718, LOC101508688, LOC101515252, LOC101490047, LOC101497605, LOC105851868, LOC101508743,
LOC101489795, LOC101506470, LOC101512228, LOC101511725, LOC101509317, LOC101500219, LOC101515296, LOC101502532, LOC101514965, LOC101512191, LOC101499233, LOC101500961, LOC101505824, LOC101504381, LOC101497315, LOC101504870, LOC101508972, LOC101511042, LOC101514841, LOC101498750, LOC101503763, LOC101494264, LOC101508159, LOC101495080, LOC101496846,
LOC101490418, LOC101493770, LOC101498989, LOC101496631, LOC101495283, LOC101514968, LOC101490947, LOC101501130, LOC101503349, LOC101506047, LOC101490470, LOC101489125, LOC101496014, LOC101507872, LOC101500011, LOC101515766, LOC101498782, LOC101512033, LOC101491554, LOC101500699, LOC101496294, LOC105852140, LOC101508689, LOC101505234, LOC105851076,
LOC101500721, LOC101509108, LOC101512544, LOC101494684, LOC101509805, LOC101509601, LOC101493126, LOC101490873, LOC101500299, LOC101508067, LOC101498288, LOC101503910, LOC105852312, LOC105851576, LOC101511436, LOC101492513, LOC101507713, LOC101494518, LOC101495451, LOC101499135, LOC101493075, LOC101497426, LOC101512757, LOC101491209, LOC101511245,
LOC101514717, LOC101507210, LOC101502924, LOC101496688, LOC101501968, LOC101513723, LOC101509527, LOC101490117, LOC101506272, LOC101506952, LOC101492915, LOC101499879, LOC101502846, LOC101509320, LOC101510501, LOC101511216, LOC101494209, LOC101510401, LOC101498954, LOC101503912, LOC101504433, LOC101499043, LOC101490079, LOC105852715, LOC101503696,
LOC105852197, LOC101488224, LOC101506814, LOC101489699, LOC101507278, LOC101499379, LOC101507112, LOC101489150, LOC101507611, LOC101494468, LOC105852210, LOC101505852, LOC101493743, LOC101503160, LOC101499112, UGT91H7, LOC101503650, LOC101515671, LOC101494598, LOC101510679, LOC101501422, LOC101513175, TRNAA-AGC, LOC101503018, LOC105852255,
LOC101492683, LOC101513792, LOC101510302, LOC101491744, LOC101490163, LOC101513262, LOC101506037, LOC101510286, LOC101508156, LOC101506873, LOC101510546, LOC101499161, TRNAF-GAA, LOC101509244, LOC101490825, LOC101505911, LOC101496769, LOC101513327, LOC101489950, LOC101492397, LOC101506670, LOC101507428, LOC101492426, LOC101499252, LOC101490014,
LOC101501239, LOC101503377, LOC101501069, LOC101498375, LOC101508606, LOC101499985, LOC101500371, LOC105852859, LOC101503889, LOC101500345, LOC101493609, LOC101508169, LOC101498595, LOC105852137, LOC101504552, LOC101501493, LOC101509107, LOC105852265, LOC101502641, LOC101512470, LOC101503212, LOC101511891, LOC101497181, LOC101510745, LOC101514158,
LOC105851816, LOC101501024, LOC105852755, LOC101499085, LOC105852782, LOC101512622, LOC101491337, LOC101500215, LOC101493851, UGT73C15, LOC101509240, LOC101503561, LOC101506157, LOC101513130, LOC101494718, LOC105852025, LOC101514399, TRNAL-CAG, LOC101494547, LOC101514836, LOC105852030, LOC101499854, LOC101504198, LOC101500476, LOC101489017,
LOC101507093, LOC101505147, LOC101499495, LOC101499589, LOC101504684, LOC101505254, LOC101494515, LOC101488909, LOC101494186, LOC101503100, LOC101508196, LOC101504502, LOC101510701, LOC101504121, LOC101499721, LOC101509406, LOC101510364, LOC101498526, LOC101506325, LOC101495746, LOC101496510, TRNAS-AGA, LOC105852575, LOC101497425, LOC101494925,
LOC101510428, LOC101509000, LOC101515471, LOC101492280, LOC101497868, LOC101497985, LOC101496354, LOC101510719, LOC101494848, LOC101503941, LOC101505969, LOC101507564, LOC101514092, LOC101513411, LOC101498280, LOC101506516, LOC101492640, LOC101493027, LOC101492565, LOC101488947, LOC101507003, LOC101506458, LOC101500449, LOC101512763, LOC101490585,
LOC101495016, LOC101498290, LOC101497565, LOC101511790, LOC101491680, LOC101509197, TRNAR-UCG, LOC101515099, LOC105852945, LOC101495317, LOC101507498, LOC105852999, LOC101503737, LOC101495793, LOC101488850, LOC101490231, LOC101489518, LOC101497558, LOC101495835, LOC101490350, LOC101511442, LOC101506158, LOC101496935, LOC105851643, LOC101492424,
LOC101499555, LOC101490378, LOC101493199, LOC101489086, LOC101514239, LOC101497178, LOC101501249, LOC101500031, LOC101509173, LOC101502402, LOC101501093, LOC101506666, LOC101501615, LOC105852928, LOC105851095, LOC101495577, LOC105852411, LOC101509609, LOC101489201
